Organism: Oryza sativa ssp. indica
Source: MapMan bin assignment (PLAZA 5.0)

Genes assigned to this bin (1):
- OsR498G1221360600.01

MapMan bin: Carbohydrate metabolism > starch metabolism > degradation > phosphorylation > phosphoglucan, water dikinase (PWD)
Identifier: 3.2.3.1.2
Parent bin: Carbohydrate metabolism > starch metabolism > degradation > phosphorylation
